Organism: Selaginella moellendorffii. PlantSEED functional roles with their genes and reactions; genes were assigned by protein similarity to curated Arabidopsis enzymes.

Callose synthase (EC 2.4.1.34)
  genes: 76407, 177798, 429757, 431892, 427055, 133452, 439692
  UDP => UDP-GLUCOSE

PlantSEED subsystem: Callose biosynthesis.
Class: Cell wall
MetaCyc pathways covered: 1,3-β-D-glucan biosynthesis